Phenylalanine, tyrosine and tryptophan biosynthesis - Clostridium baratii
KEGG pathway cbv00400
Organism: Clostridium baratii (Prokaryotes > Bacteria > Clostridia > Clostridium)
Derived from the reference map by orthology, which does not show that the pathway is active here.
Class: Metabolism > Amino acid metabolism

## Shikimate pathway, phosphoenolpyruvate + erythrose-4P => chorismate (module M00022, partly present)
Step 1: Phosphoenolpyruvate + D-Erythrose 4-phosphate => 2-Dehydro-3-deoxy-D-arabino-heptonate 7-phosphate. Phosphoenolpyruvate + D-Erythrose 4-phosphate + H2O <=> 2-Dehydro-3-deoxy-D-arabino-heptonate 7-phosphate + Orthophosphate (R01826, EC 2.5.1.54). Catalysed by 3-deoxy-7-phosphoheptulonate synthase: aroF (U729_416), aroF (U729_424).
Step 2: 2-Dehydro-3-deoxy-D-arabino-heptonate 7-phosphate => 3-Dehydroquinate. 2-Dehydro-3-deoxy-D-arabino-heptonate 7-phosphate <=> 3-Dehydroquinate + Orthophosphate (R03083, EC 4.2.3.4). Catalysed by 3-dehydroquinate synthase: aroB (U729_423).
Step 3: 3-Dehydroquinate <=> 3-Dehydroshikimate. 3-Dehydroquinate <=> 3-Dehydroshikimate + H2O (R03084, EC 4.2.1.10). Catalysed by 3-dehydroquinate dehydratase II: aroQ (U729_417).
Step 4: 3-Dehydroshikimate <=> Shikimate. Reaction R02413. No gene is listed for this step.
Step 5: Shikimate => Shikimate 3-phosphate. ATP + Shikimate <=> ADP + Shikimate 3-phosphate (R02412, EC 2.7.1.71). Catalysed by shikimate kinase: U729_418.
Step 6: Shikimate 3-phosphate <=> 5-O-(1-Carboxyvinyl)-3-phosphoshikimate. Phosphoenolpyruvate + Shikimate 3-phosphate <=> Orthophosphate + 5-O-(1-Carboxyvinyl)-3-phosphoshikimate (R03460, EC 2.5.1.19). Catalysed by 3-phosphoshikimate 1-carboxyvinyltransferase: aroA (U729_422).
Step 7: 5-O-(1-Carboxyvinyl)-3-phosphoshikimate => Chorismate. 5-O-(1-Carboxyvinyl)-3-phosphoshikimate <=> Chorismate + Orthophosphate (R01714, EC 4.2.3.5). Catalysed by chorismate synthase: aroC (U729_421).

## Phenylalanine biosynthesis, chorismate => phenylpyruvate => phenylalanine (module M00024, partly present)
Step 1: Chorismate <=> Prephenate (R01715, EC 5.4.99.5). Catalysed by chorismate mutase: U729_1212, U729_1847; chorismate mutase / prephenate dehydratase: U729_420.
Step 2: Prephenate => Phenylpyruvate. Prephenate <=> Phenylpyruvate + H2O + CO2 (R01373, EC 4.2.1.51). Catalysed by chorismate mutase / prephenate dehydratase: U729_420.
Step 3: Phenylpyruvate <=> L-Phenylalanine. L-Phenylalanine + 2-Oxoglutarate <=> Phenylpyruvate + L-Glutamate (R00694, EC 2.6.1.1, 2.6.1.9). Catalysed by aspartate aminotransferase: U729_82; histidinol-phosphate aminotransferase: hisC (U729_1854), hisC (U729_768).

## Tyrosine biosynthesis, chorismate => HPP => tyrosine (module M00025, partly present)
Step 1: Chorismate <=> Prephenate. Reaction R01715 (U729_1212, U729_1847, U729_420), as in step 1 of module M00024.
Step 2: Prephenate <=> 3-(4-Hydroxyphenyl)pyruvate. Prephenate + NAD+ <=> 3-(4-Hydroxyphenyl)pyruvate + CO2 + NADH + H+ (R01728, EC 1.3.1.12). Catalysed by prephenate dehydrogenase: U729_415.
Step 3: 3-(4-Hydroxyphenyl)pyruvate <=> L-Tyrosine. L-Tyrosine + 2-Oxoglutarate <=> 3-(4-Hydroxyphenyl)pyruvate + L-Glutamate (R00734, EC 2.6.1.1, 2.6.1.9). Catalysed by aspartate aminotransferase: U729_82; histidinol-phosphate aminotransferase: hisC.

## Further reactions
* Indoleglycerol phosphate <=> L-Tryptophan. L-Serine + Indoleglycerol phosphate <=> L-Tryptophan + D-Glyceraldehyde 3-phosphate + H2O (R02722, EC 4.2.1.20). Catalysed by tryptophan synthase beta chain: trpB (U729_2513).
* L-Arogenate => L-Phenylalanine. L-Arogenate <=> L-Phenylalanine + H2O + CO2 (R00691, EC 4.2.1.51). Catalysed by chorismate mutase / prephenate dehydratase: U729_420.
* Indoleglycerol phosphate <=> Indole. Indoleglycerol phosphate <=> Indole + D-Glyceraldehyde 3-phosphate (R02340, EC 4.2.1.20). Catalysed by tryptophan synthase beta chain: trpB.
* Indole => L-Tryptophan. L-Serine + Indole <=> L-Tryptophan + H2O (R00674, EC 4.2.1.20). Catalysed by tryptophan synthase beta chain: trpB.

## Compounds on the reference map, across all species
Phosphoenolpyruvate; L-Tryptophan; L-Phenylalanine; L-Tyrosine; Anthranilate; 5-Phospho-alpha-D-ribose 1-diphosphate; Phenylpyruvate; 3,4-Dihydroxybenzoate; Chorismate; Prephenate; D-Erythrose 4-phosphate; Quinate; D-Fructose 1,6-bisphosphate; L-Aspartate 4-semialdehyde; Indole; Shikimate; 3-Hydroxybenzoate; L-Arogenate; 3-Dehydroquinate; D-Fructose 1-phosphate; 3-(4-Hydroxyphenyl)pyruvate; 5-O-(1-Carboxyvinyl)-3-phosphoshikimate; 1-(2-Carboxyphenylamino)-1-deoxy-D-ribulose 5-phosphate; 3-Dehydroshikimate; Shikimate 3-phosphate; Indoleglycerol phosphate; N-(5-Phospho-D-ribosyl)anthranilate; 2-Dehydro-3-deoxy-D-arabino-heptonate 7-phosphate; 6-Deoxy-5-ketofructose 1-phosphate; 2-Amino-3,7-dideoxy-D-threo-hept-6-ulosonic acid; L-Homophenylalanine; 2-Oxo-4-phenylbutyric acid; 2-Benzylmalic acid; 3-Benzylmalic acid; (4R,5R)-4,5-Dihydroxycyclohexa-1(6),2-diene-1-carboxylate

## Related pathways
* Glycolysis / Gluconeogenesis; Pentose phosphate pathway; Ubiquinone and other terpenoid-quinone biosynthesis; Tyrosine metabolism; Phenylalanine metabolism; Benzoate degradation; Tryptophan metabolism; Carbon fixation by Calvin cycle; Folate biosynthesis
